L-arginine biosynthesis in Megamonas hypermegale

Class: Amino-acid biosynthesis. Proteins placed by automatic annotation (unreviewed entries).

Sub-pathway: N(2)-acetyl-L-ornithine from L-glutamate
Step 1 of 4: amino-acid N-acetyltransferase (EC 2.3.1.1); glutamate N-acetyltransferase (EC 2.3.1.35). Genes: argJ (SAMEA4364220_01519, A0A239TZ35)
  L-glutamate + acetyl-CoA = N-acetyl-L-glutamate + CoA + H(+) [RHEA:24292]
  N(2)-acetyl-L-ornithine + L-glutamate = N-acetyl-L-glutamate + L-ornithine [RHEA:15349]
Step 2 of 4: acetylglutamate kinase (EC 2.7.2.8). Genes: argB (SAMEA4364220_01520, A0A239TWS8)
  N-acetyl-L-glutamate + ATP = N-acetyl-L-glutamyl 5-phosphate + ADP [RHEA:14629]
Step 3 of 4: N-acetyl-gamma-glutamyl-phosphate reductase (EC 1.2.1.38). Genes: argC (SAMEA4364220_01518, A0A239TZ25)
  N-acetyl-L-glutamate 5-semialdehyde + phosphate + NADP(+) = N-acetyl-L-glutamyl 5-phosphate + NADPH + H(+) [RHEA:21588]
Step 4 of 4: acetylornithine transaminase (EC 2.6.1.11). Genes: argD_2 (SAMEA4364220_01521, A0A239TW33)
  N(2)-acetyl-L-ornithine + 2-oxoglutarate = N-acetyl-L-glutamate 5-semialdehyde + L-glutamate [RHEA:18049]

Sub-pathway: carbamoyl phosphate from bicarbonate
Step 1 of 1: carbamoyl-phosphate synthase (glutamine-hydrolyzing) (EC 6.3.5.5). Genes: carA (SAMEA4364220_00274, A0A239TBL3)
  hydrogencarbonate + L-glutamine + 2 ATP + H2O = carbamoyl phosphate + L-glutamate + 2 ADP + phosphate + 2 H(+) [RHEA:18633]
  L-glutamine + H2O = L-glutamate + NH4(+) [RHEA:15889]
Step 1 of 1: carbamoyl-phosphate synthase (glutamine-hydrolyzing) (EC 6.3.5.5); carbamoyl-phosphate synthase (ammonia) (EC 6.3.4.16). Genes: carB (SAMEA4364220_00275, A0A239TBS6)
  hydrogencarbonate + L-glutamine + 2 ATP + H2O = carbamoyl phosphate + L-glutamate + 2 ADP + phosphate + 2 H(+) [RHEA:18633]
  hydrogencarbonate + NH4(+) + 2 ATP = carbamoyl phosphate + 2 ADP + phosphate + 2 H(+) [RHEA:18029]

Sub-pathway: L-arginine from L-ornithine and carbamoyl phosphate
Step 2 of 3: argininosuccinate synthase (EC 6.3.4.5). Genes: argG (SAMEA4364220_01523, A0A239TWT6)
  L-citrulline + L-aspartate + ATP = 2-(N(omega)-L-arginino)succinate + AMP + diphosphate + H(+) [RHEA:10932]
Step 3 of 3: argininosuccinate lyase (EC 4.3.2.1). Genes: argH (SAMEA4364220_01524, A0A239TXA7)
  2-(N(omega)-L-arginino)succinate = fumarate + L-arginine [RHEA:24020]

Not placed at a step:
Other members. Genes: argR (SAMEA4364220_00728, A0A239THL0)
